Isopentenyl diphosphate biosynthesis via mevalonate pathway in Legionella lansingensis

Class: Isoprenoid biosynthesis. Proteins placed by automatic annotation (unreviewed entries).

Other members. Genes: Llan_1024 (A0A0W0VS16)
